# Tp5g08060 targets

Organism: Thellungiella parvula
Source: PlantRegMap
Method: promoter scan with the factor's binding motif, no further support

Genes with the motif in their promoter (451):
Tp1g00210, Tp1g00420, Tp1g00460, Tp1g01260, Tp1g01320, Tp1g01430, Tp1g01550, Tp1g02290, Tp1g02630, Tp1g03350, Tp1g03890, Tp1g04630, Tp1g04850, Tp1g04870, Tp1g06280, Tp1g06320, Tp1g07070, Tp1g07440, Tp1g07540, Tp1g08480, Tp1g09960, Tp1g10670, Tp1g10950, Tp1g11500, Tp1g11560,
Tp1g11580, Tp1g11830, Tp1g11840, Tp1g11880, Tp1g12640, Tp1g12850, Tp1g13250, Tp1g13470, Tp1g13880, Tp1g14430, Tp1g14470, Tp1g14710, Tp1g15720, Tp1g16640, Tp1g16700, Tp1g17300, Tp1g17710, Tp1g17960, Tp1g18100, Tp1g18870, Tp1g19000, Tp1g19320, Tp1g19460, Tp1g19470, Tp1g21350,
Tp1g22380, Tp1g22600, Tp1g22610, Tp1g23740, Tp1g23950, Tp1g24820, Tp1g25150, Tp1g25910, Tp1g26240, Tp1g28070, Tp1g28190, Tp1g28400, Tp1g28510, Tp1g29490, Tp1g29650, Tp1g29900, Tp1g30310, Tp1g31140, Tp1g33370, Tp1g33980, Tp1g34460, Tp1g35620, Tp1g36610, Tp1g38050, Tp1g38120,
Tp1g38270, Tp1g39500, Tp1g40970, Tp1g41020, Tp1g41750, Tp2g00460, Tp2g00880, Tp2g00970, Tp2g01570, Tp2g01860, Tp2g03260, Tp2g03440, Tp2g03560, Tp2g04160, Tp2g04790, Tp2g05390, Tp2g05470, Tp2g06230, Tp2g06620, Tp2g07700, Tp2g07710, Tp2g09580, Tp2g09730, Tp2g09810, Tp2g11260,
Tp2g11640, Tp2g12330, Tp2g12480, Tp2g12650, Tp2g14100, Tp2g14240, Tp2g14390, Tp2g15270, Tp2g15670, Tp2g16480, Tp2g17200, Tp2g18650, Tp2g19360, Tp2g19780, Tp2g20050, Tp2g20850, Tp2g21230, Tp2g21750, Tp2g22840, Tp2g23090, Tp2g23750, Tp2g23970, Tp2g25070, Tp2g25400, Tp2g25430,
Tp2g25690, Tp2g26380, Tp2g26500, Tp2g26540, Tp2g27060, Tp2g27290, Tp2g27640, Tp2g27830, Tp2g28090, Tp2g28770, Tp2g28930, Tp2g29690, Tp2g29700, Tp2g30640, Tp2g30760, Tp3g00250, Tp3g01960, Tp3g02690, Tp3g03860, Tp3g04390, Tp3g04540, Tp3g05820, Tp3g05840, Tp3g06250, Tp3g06450,
Tp3g06480, Tp3g06490, Tp3g06500, Tp3g06590, Tp3g07130, Tp3g07610, Tp3g08050, Tp3g08130, Tp3g08960, Tp3g09460, Tp3g09600, Tp3g09650, Tp3g09830, Tp3g10490, Tp3g10660, Tp3g11000, Tp3g11130, Tp3g11250, Tp3g11500, Tp3g11550, Tp3g11610, Tp3g11740, Tp3g12270, Tp3g12490, Tp3g13890,
Tp3g14220, Tp3g14760, Tp3g14890, Tp3g14930, Tp3g14940, Tp3g14970, Tp3g15110, Tp3g16180, Tp3g16250, Tp3g16320, Tp3g16330, Tp3g18290, Tp3g18680, Tp3g18800, Tp3g19070, Tp3g19500, Tp3g20260, Tp3g21090, Tp3g21170, Tp3g22710, Tp3g23210, Tp3g24030, Tp3g24040, Tp3g24210, Tp3g27190,
Tp3g27540, Tp3g30170, Tp3g30460, Tp3g31420, Tp3g31790, Tp3g31970, Tp3g32410, Tp3g32870, Tp3g33400, Tp4g01390, Tp4g01410, Tp4g02320, Tp4g02750, Tp4g02780, Tp4g03250, Tp4g03520, Tp4g04460, Tp4g05560, Tp4g05700, Tp4g08170, Tp4g08180, Tp4g08590, Tp4g08730, Tp4g11300, Tp4g12470,
Tp4g13880, Tp4g14600, Tp4g16440, Tp4g17000, Tp4g17860, Tp4g20490, Tp4g22280, Tp4g22330, Tp4g22610, Tp4g23010, Tp4g23610, Tp4g23720, Tp4g25140, Tp4g25610, Tp4g26560, Tp4g27490, Tp4g27680, Tp4g28360, Tp4g28440, Tp4g28920, Tp4g29560, Tp5g00390, Tp5g01540, Tp5g01870, Tp5g01880,
Tp5g02800, Tp5g03070, Tp5g03320, Tp5g03810, Tp5g04210, Tp5g05740, Tp5g05880, Tp5g05900, Tp5g06830, Tp5g06840, Tp5g07200, Tp5g07220, Tp5g07810, Tp5g08050, Tp5g08400, Tp5g08500, Tp5g08730, Tp5g09210, Tp5g09410, Tp5g10060, Tp5g10120, Tp5g11950, Tp5g12680, Tp5g12760, Tp5g14020,
Tp5g14080, Tp5g14280, Tp5g14910, Tp5g18550, Tp5g20660, Tp5g20840, Tp5g21310, Tp5g21750, Tp5g23350, Tp5g23360, Tp5g23450, Tp5g23640, Tp5g23750, Tp5g23850, Tp5g24050, Tp5g25300, Tp5g25850, Tp5g26520, Tp5g26800, Tp5g26970, Tp5g28160, Tp5g29920, Tp5g30140, Tp5g30510, Tp5g30760,
Tp5g31540, Tp5g31830, Tp5g32710, Tp5g33200, Tp5g33690, Tp5g33700, Tp5g34350, Tp5g35230, Tp5g35410, Tp5g35690, Tp6g00230, Tp6g00310, Tp6g00580, Tp6g01900, Tp6g02150, Tp6g02210, Tp6g02520, Tp6g03090, Tp6g03630, Tp6g03840, Tp6g04440, Tp6g04690, Tp6g06300, Tp6g07370, Tp6g08470,
Tp6g09020, Tp6g09370, Tp6g09510, Tp6g12340, Tp6g12360, Tp6g13550, Tp6g13840, Tp6g14770, Tp6g15140, Tp6g15430, Tp6g15880, Tp6g16130, Tp6g16260, Tp6g16490, Tp6g17760, Tp6g18550, Tp6g18770, Tp6g19010, Tp6g20250, Tp6g20490, Tp6g21300, Tp6g21970, Tp6g22150, Tp6g22680, Tp6g22850,
Tp6g22960, Tp6g23450, Tp6g24120, Tp6g26190, Tp6g26200, Tp6g27240, Tp6g27780, Tp6g27990, Tp6g28390, Tp6g28700, Tp6g28750, Tp6g30280, Tp6g30480, Tp6g30770, Tp6g30850, Tp6g31830, Tp6g31890, Tp6g32030, Tp6g32600, Tp6g32670, Tp6g32710, Tp6g33350, Tp6g34240, Tp6g34520, Tp6g34970,
Tp6g35240, Tp6g35530, Tp6g35700, Tp6g35900, Tp6g36150, Tp6g36350, Tp6g36690, Tp6g36850, Tp6g37590, Tp6g37600, Tp6g37790, Tp6g37800, Tp6g38070, Tp6g38290, Tp6g39350, Tp6g39720, Tp6g40160, Tp7g00230, Tp7g00240, Tp7g00420, Tp7g00600, Tp7g01710, Tp7g02760, Tp7g03560, Tp7g05690,
Tp7g06270, Tp7g07190, Tp7g07410, Tp7g10870, Tp7g13800, Tp7g14650, Tp7g15480, Tp7g16120, Tp7g16760, Tp7g16860, Tp7g16980, Tp7g17290, Tp7g17830, Tp7g17840, Tp7g18100, Tp7g18190, Tp7g19180, Tp7g19190, Tp7g20690, Tp7g21330, Tp7g21380, Tp7g21470, Tp7g21520, Tp7g21680, Tp7g22900,
Tp7g23310, Tp7g23500, Tp7g24260, Tp7g24620, Tp7g26430, Tp7g26650, Tp7g26900, Tp7g26910, Tp7g28080, Tp7g28510, Tp7g28650, Tp7g28760, Tp7g29700, Tp7g30390, Tp7g31580, Tp7g31740, Tp7g31980, Tp7g32020, Tp7g32590, Tp7g32770, Tp7g32990, Tp7g35060, Tp7g35590, Tp7g36090, Tp7g36150,
Tp7g36260
